One subsystem of Flavobacterium_frigidarium_S26_bc22_testmultiplegenomes (TheMEMOLab/SalmonMicrobialGenomeAtlas_SMGA), a genome-scale metabolic model of Flavobacterium frigidarium: 22 reactions and 19 genes.

- chorismate + L-glutamine → 4-amino-4-deoxychorismate + L-glutamate in the cytosol. 4-amino-4-deoxychorismate synthase (EC 2.6.1.85), encoded by Flavobacterium_frigidarium_S26_bc22__testmultiplegenomes.RAST.CDS.2919 or Flavobacterium_frigidarium_S26_bc22__testmultiplegenomes.RAST.CDS.553.
- 4-amino-4-deoxychorismate → 4-Aminobenzoate + proton + Pyruvate in the cytosol. 4-aminobenzoate synthase (EC 4.1.3.38), encoded by Flavobacterium_frigidarium_S26_bc22__testmultiplegenomes.RAST.CDS.942.
- 2-Amino-4-hydroxy-6-hydroxymethyl-7,8-dihydropteridine + 4-Aminobenzoate → Dihydropteroate + Water in the cytosol. dihydropteroate synthase, encoded by Flavobacterium_frigidarium_S26_bc22__testmultiplegenomes.RAST.CDS.2841 or Flavobacterium_frigidarium_S26_bc22__testmultiplegenomes.RAST.CDS.2212.
- ATP + Dihydropteroate + L-glutamate → ADP + 7,8-Dihydrofolate + proton + hydrogenphosphate in the cytosol. dihydrofolate synthase (EC 6.3.2.12, 6.3.2.17), encoded by Flavobacterium_frigidarium_S26_bc22__testmultiplegenomes.RAST.CDS.1173 and Flavobacterium_frigidarium_S26_bc22__testmultiplegenomes.RAST.CDS.1173.
- 7,8-Dihydrofolate + Nicotinamide adenine dinucleotide phosphate ⇌ Folate + Nicotinamide adenine dinucleotide phosphate - reduced in the cytosol. dihydrofolate reductase, encoded by Flavobacterium_frigidarium_S26_bc22__testmultiplegenomes.RAST.CDS.1253.
- 7,8-Dihydrofolate + proton + Nicotinamide adenine dinucleotide phosphate - reduced ⇌ Nicotinamide adenine dinucleotide phosphate + 5,6,7,8-Tetrahydrofolate in the cytosol. Dihydrofolate Reductase (EC 1.5.1.3), encoded by Flavobacterium_frigidarium_S26_bc22__testmultiplegenomes.RAST.CDS.1253.
- N2-Formyl-N1-(5-phospho-D-ribosyl)glycinamide + 2 proton + 5,6,7,8-Tetrahydrofolate ⇌ N1-(5-Phospho-D-ribosyl)glycinamide + Water + 5,10-Methenyltetrahydrofolate in the cytosol. rxn03005, encoded by Flavobacterium_frigidarium_S26_bc22__testmultiplegenomes.RAST.CDS.1859.
- 5-formyltetrahydrofolate(2-) + proton ⇌ Water + 5,10-Methenyltetrahydrofolate in the cytosol. aminomethyltransferase, encoded by Flavobacterium_frigidarium_S26_bc22__testmultiplegenomes.RAST.CDS.387.
- Water + 5,10-Methenyltetrahydrofolate ⇌ 10-Formyltetrahydrofolate + proton in the cytosol. Methenyltetrahydrofolate Cyclohydrolase (EC 1.5.1.15, 3.5.4.9), encoded by Flavobacterium_frigidarium_S26_bc22__testmultiplegenomes.RAST.CDS.1007.
- 10-Formyltetrahydrofolate + ATP + 4 L-glutamate → 10-formyltetrahydrofolate-[Glu](5) + ADP + 3 Water + proton + hydrogenphosphate in the cytosol. Folylpolyglutamate Synthetase (10Fthf), encoded by Flavobacterium_frigidarium_S26_bc22__testmultiplegenomes.RAST.CDS.1173 and Flavobacterium_frigidarium_S26_bc22__testmultiplegenomes.RAST.CDS.1173.
- 10-Formyltetrahydrofolate + Water → Formate + proton + 5,6,7,8-Tetrahydrofolate in the cytosol. formyltetrahydrofolate deformylase (EC 3.5.1.10), encoded by Flavobacterium_frigidarium_S26_bc22__testmultiplegenomes.RAST.CDS.806.
- 5,10-Methylenetetrahydrofolate + Nicotinamide adenine dinucleotide phosphate ⇌ 5,10-Methenyltetrahydrofolate + Nicotinamide adenine dinucleotide phosphate - reduced in the cytosol. Methylenetetrahydrofolate Dehydrogenase (NADP) (EC 1.5.1.5), encoded by Flavobacterium_frigidarium_S26_bc22__testmultiplegenomes.RAST.CDS.1007.
- 2-Amino-4-hydroxy-6-hydroxymethyl-7,8-dihydropteridine diphosphate + 4-Aminobenzoate → Dihydropteroate + Diphosphate in the cytosol. dihydropteroate synthase (EC 2.5.1.15), encoded by Flavobacterium_frigidarium_S26_bc22__testmultiplegenomes.RAST.CDS.2841 or Flavobacterium_frigidarium_S26_bc22__testmultiplegenomes.RAST.CDS.2212.
- 7,8-dihydroneopterin 3-triphosphate(4-) + 3 Water → Dihydroneopterin + 2 proton + 3 hydrogenphosphate in the cytosol. alkaline phosphatase (Dihydroneopterin) (EC 3.1.3.1), encoded by Flavobacterium_frigidarium_S26_bc22__testmultiplegenomes.RAST.CDS.2509.
- Dihydroneopterin → 2-Amino-4-hydroxy-6-hydroxymethyl-7,8-dihydropteridine + glycolaldehyde in the cytosol. dihydroneopterin aldolase, encoded by Flavobacterium_frigidarium_S26_bc22__testmultiplegenomes.RAST.CDS.1683.
- 2-Amino-4-hydroxy-6-hydroxymethyl-7,8-dihydropteridine + ATP → 2-Amino-4-hydroxy-6-hydroxymethyl-7,8-dihydropteridine diphosphate + AMP + proton in the cytosol. 2-amino-4-hydroxy-6-hydroxymethyldihydropteridine diphosphokinase, encoded by Flavobacterium_frigidarium_S26_bc22__testmultiplegenomes.RAST.CDS.2212.
- 5-formyltetrahydrofolate(2-) + ATP → ADP + 5,10-Methenyltetrahydrofolate + hydrogenphosphate in the cytosol. 5-Formethyltetrahydrofolate Cyclo-Ligase (EC 6.3.3.2), encoded by Flavobacterium_frigidarium_S26_bc22__testmultiplegenomes.RAST.CDS.1835.
- 5-Methyltetrahydrofolate + Nicotinamide adenine dinucleotide phosphate ⇌ 2 proton + 5,10-Methylenetetrahydrofolate + Nicotinamide adenine dinucleotide phosphate - reduced in the cytosol. methylenetetrahydrofolate reductase NADPH2, encoded by Flavobacterium_frigidarium_S26_bc22__testmultiplegenomes.RAST.CDS.1220.
- GTP + Water → Formamidopyrimidine nucleoside triphosphate in the cytosol. GTP 7, 8-8, 9-Dihydrolase (EC 3.5.4.16), encoded by Flavobacterium_frigidarium_S26_bc22__testmultiplegenomes.RAST.CDS.893 or Flavobacterium_frigidarium_S26_bc22__testmultiplegenomes.RAST.CDS.835.
- Formamidopyrimidine nucleoside triphosphate + Water → 2,5-Diaminopyrimidine nucleoside triphosphate + Formate + proton in the cytosol. Formamidopyrimidine Nucleoside Triphosphate 7, 8-8, 9-Dihydrolase (EC 3.5.4.16), encoded by Flavobacterium_frigidarium_S26_bc22__testmultiplegenomes.RAST.CDS.893 or Flavobacterium_frigidarium_S26_bc22__testmultiplegenomes.RAST.CDS.835.
- 2,5-Diaminopyrimidine nucleoside triphosphate → 2,5-Diamino-6-(5-triphosphoryl-3,4-trihydroxy-2-oxopentyl)- amino-4-oxopyrimidine in the cytosol. GTP 7, 8-8, 9-Dihydrolase (EC 3.5.4.16), encoded by Flavobacterium_frigidarium_S26_bc22__testmultiplegenomes.RAST.CDS.893 or Flavobacterium_frigidarium_S26_bc22__testmultiplegenomes.RAST.CDS.835.
- 7,8-dihydroneopterin 3-triphosphate(4-) + Water → 2,5-Diamino-6-(5-triphosphoryl-3,4-trihydroxy-2-oxopentyl)- amino-4-oxopyrimidine in the cytosol. 2-Amino-4-Hydroxy-6- (Erythro-1, 2, 3-Trihydroxypropyl) Dihydropteridine Triphosphate 7, 8-8, 9-Dihydrolase (EC 3.5.4.16), encoded by (Flavobacterium_frigidarium_S26_bc22__testmultiplegenomes.RAST.CDS.986 or Flavobacterium_frigidarium_S26_bc22__testmultiplegenomes.RAST.CDS.985) or (Flavobacterium_frigidarium_S26_bc22__testmultiplegenomes.RAST.CDS.893 or Flavobacterium_frigidarium_S26_bc22__testmultiplegenomes.RAST.CDS.835).

Subsystem: Folate metabolism